L-isoleucine biosynthesis II in Candidatus Gallimonas merdigallinarum
Subsystem of Gallimonas_merdigallinarum_corn_gapFilled_adapted (ParkinsonLab/Chicken_microbiome), a genome-scale metabolic model of Candidatus Gallimonas merdigallinarum. It holds 9 reactions and 3 genes.

1. L-Leucine:2-oxoglutarate aminotransferase (rxn00806_c0), EC 2.6.1.6, 2.6.1.42
   2-Oxoglutarate + L-Leucine <-> L-Glutamate + 4MOP  (cytosol)

2. L-Valine:2-oxoglutarate aminotransferase (rxn00903_c0), EC 2.6.1.6, 2.6.1.42
   2-Oxoglutarate + L-Valine <-> L-Glutamate + 3-Methyl-2-oxobutanoate  (cytosol)

3. L-Isoleucine:2-oxoglutarate aminotransferase (rxn01575_c0), EC 2.6.1.6, 2.6.1.42
   2-Oxoglutarate + L-Isoleucine <-> L-Glutamate + 3MOP  (cytosol)

4. 2,3-Dihydroxy-3-methylbutanoate hydro-lyase (rxn00898_c0), EC 4.2.1.9
   2,3-Dihydroxy-isovalerate -> H2O + 3-Methyl-2-oxobutanoate  (cytosol)
   Genes: k141_649_1844_552

5. (R)-2-Methylmalate hydro-lyase (rxn02749_c0), EC 4.2.1.35
   D-Citramalate <-> H2O + Citraconate  (cytosol)
   Genes: k141_336_275_1522

6. ketol-acid reductoisomerase (2-Acetolactate) (rxn08764_c0), EC 1.1.1.86, 1.1.1.89
   H+ + NADPH + 2-Aceto-2-hydroxybutanoate <-> NADP + 2,3-Dihydroxy-3-methylvalerate  (cytosol)
   Genes: k141_239_666_1655

7. (R)-2,3-Dihydroxy-3-methylpentanoate hydro-lyase (rxn03437_c0), EC 4.2.1.9
   2,3-Dihydroxy-3-methylvalerate -> H2O + 3MOP  (cytosol)
   Genes: k141_649_1844_552

8. dihydroxy-acid dehydratase (2,3-dihydroxy-3-methylpentanoate) (rxn09889_c0), EC 4.2.1.9
   2,3-Dihydroxy-3-methylvalerate -> H2O + (R)-2-Oxo-3-methylpentanoate  (cytosol)
   Genes: k141_649_1844_552

9. (R)-2,3-Dihydroxy-3-methylbutanoate hydro-lyase (rxn15467_c0), EC 4.2.1.9
   (2R)-2,3-dihydroxy-3-methylbutanoate -> H2O + 3-Methyl-2-oxobutanoate  (cytosol)
   Genes: k141_649_1844_552

Genes: k141_649_1844_552, k141_336_275_1522, k141_239_666_1655